Glycogen biosynthesis in Clostridium chauvoei JF4335

Class: Glycan biosynthesis. Proteins placed by automatic annotation (unreviewed entries).

Member: glucose-1-phosphate adenylyltransferase (EC 2.7.7.27). Genes: glgC (CCH01_26110, S6EHN8), tRNA-Gly-2_5 (CCH01_25910, A0A1U6JRE8)
  alpha-D-glucose 1-phosphate + ATP + H(+) = ADP-alpha-D-glucose + diphosphate [RHEA:12120]
Member: starch synthase (EC 2.4.1.21). Genes: glgA (CCH01_25940, S6EN51), tRNA-Arg-1_3 (CCH01_26130, S6EN55)
  [(1->4)-alpha-D-glucosyl](n) + ADP-alpha-D-glucose = [(1->4)-alpha-D-glucosyl](n+1) + ADP + H(+) [RHEA:18189]
Other members. Genes: glgB (CCH01_25950, A0A1U6JRE1)
